# maker-scaffold326-augustus-gene-0.38 targets (part 2 of 2)

Organism: Eragrostis tef
Source: PlantRegMap
Method: promoter scan with the factor's binding motif, no further support

Genes with the motif in their promoter, continued:
maker-scaffold3365-augustus-gene-2.29, maker-scaffold3368-snap-gene-1.44, maker-scaffold3383-augustus-gene-0.7, maker-scaffold34-snap-gene-0.21, maker-scaffold3400-augustus-gene-2.33, maker-scaffold3400-augustus-gene-2.34, maker-scaffold3400-augustus-gene-3.30, maker-scaffold3411-snap-gene-1.39, maker-scaffold3419-augustus-gene-0.39, maker-scaffold3423-snap-gene-0.50, maker-scaffold3429-snap-gene-0.39, maker-scaffold343-augustus-gene-0.46, maker-scaffold3441-augustus-gene-0.38, maker-scaffold3460-augustus-gene-2.39, maker-scaffold3463-augustus-gene-0.31, maker-scaffold3466-augustus-gene-0.9, maker-scaffold3483-augustus-gene-0.29, maker-scaffold3487-snap-gene-1.45, maker-scaffold3488-snap-gene-0.35, maker-scaffold3495-snap-gene-0.42, maker-scaffold352-snap-gene-0.35, maker-scaffold3522-snap-gene-1.63, maker-scaffold3541-augustus-gene-0.43, maker-scaffold3541-augustus-gene-1.49, maker-scaffold3541-augustus-gene-1.51,
maker-scaffold3548-augustus-gene-3.48, maker-scaffold3548-snap-gene-0.53, maker-scaffold3578-augustus-gene-0.32, maker-scaffold3578-snap-gene-2.36, maker-scaffold358-snap-gene-1.15, maker-scaffold3597-augustus-gene-2.15, maker-scaffold3598-augustus-gene-0.32, maker-scaffold3599-augustus-gene-0.11, maker-scaffold3624-snap-gene-0.49, maker-scaffold3647-snap-gene-1.14, maker-scaffold367-augustus-gene-0.34, maker-scaffold369-snap-gene-0.12, maker-scaffold370-augustus-gene-0.19, maker-scaffold370-augustus-gene-1.25, maker-scaffold3705-augustus-gene-2.39, maker-scaffold371-snap-gene-2.41, maker-scaffold3712-snap-gene-2.41, maker-scaffold3716-augustus-gene-2.25, maker-scaffold373-snap-gene-1.56, maker-scaffold3730-augustus-gene-1.10, maker-scaffold3737-augustus-gene-0.28, maker-scaffold3748-augustus-gene-0.6, maker-scaffold376-augustus-gene-1.29, maker-scaffold3763-snap-gene-1.46, maker-scaffold3767-snap-gene-1.32,
maker-scaffold3795-augustus-gene-0.26, maker-scaffold3795-augustus-gene-0.28, maker-scaffold380-snap-gene-0.33, maker-scaffold3805-augustus-gene-0.29, maker-scaffold3807-snap-gene-0.40, maker-scaffold3809-snap-gene-0.35, maker-scaffold3829-snap-gene-0.58, maker-scaffold3835-snap-gene-0.36, maker-scaffold3842-augustus-gene-1.22, maker-scaffold3859-augustus-gene-0.19, maker-scaffold3868-snap-gene-0.36, maker-scaffold389-augustus-gene-2.39, maker-scaffold389-snap-gene-2.44, maker-scaffold3941-augustus-gene-0.29, maker-scaffold395-snap-gene-1.23, maker-scaffold3958-augustus-gene-3.28, maker-scaffold4023-augustus-gene-0.42, maker-scaffold4039-augustus-gene-0.7, maker-scaffold4064-snap-gene-0.37, maker-scaffold409-snap-gene-1.52, maker-scaffold4116-snap-gene-0.35, maker-scaffold414-augustus-gene-1.26, maker-scaffold4207-snap-gene-0.25, maker-scaffold4216-augustus-gene-1.37, maker-scaffold4222-snap-gene-0.51,
maker-scaffold425-augustus-gene-0.34, maker-scaffold426-augustus-gene-1.37, maker-scaffold426-augustus-gene-1.39, maker-scaffold4284-augustus-gene-1.37, maker-scaffold4297-augustus-gene-0.32, maker-scaffold433-snap-gene-2.66, maker-scaffold434-augustus-gene-1.55, maker-scaffold434-snap-gene-1.71, maker-scaffold4342-augustus-gene-0.32, maker-scaffold4369-augustus-gene-0.29, maker-scaffold4369-augustus-gene-1.22, maker-scaffold438-snap-gene-1.18, maker-scaffold4397-snap-gene-0.29, maker-scaffold4404-augustus-gene-0.24, maker-scaffold4415-snap-gene-0.37, maker-scaffold4423-snap-gene-0.30, maker-scaffold4428-snap-gene-0.37, maker-scaffold4431-augustus-gene-3.42, maker-scaffold4452-snap-gene-1.51, maker-scaffold447-snap-gene-0.21, maker-scaffold4490-snap-gene-0.47, maker-scaffold4493-snap-gene-1.18, maker-scaffold4496-augustus-gene-1.16, maker-scaffold4505-snap-gene-0.31, maker-scaffold4507-augustus-gene-0.8,
maker-scaffold4519-augustus-gene-1.38, maker-scaffold4519-snap-gene-1.46, maker-scaffold4520-snap-gene-1.33, maker-scaffold457-snap-gene-0.34, maker-scaffold4595-augustus-gene-0.27, maker-scaffold4595-augustus-gene-0.30, maker-scaffold4604-augustus-gene-1.27, maker-scaffold4647-snap-gene-1.43, maker-scaffold4654-snap-gene-0.27, maker-scaffold467-augustus-gene-1.21, maker-scaffold468-snap-gene-1.23, maker-scaffold4687-snap-gene-1.56, maker-scaffold4733-snap-gene-0.36, maker-scaffold4737-snap-gene-0.29, maker-scaffold4780-augustus-gene-0.15, maker-scaffold4788-augustus-gene-0.26, maker-scaffold4802-snap-gene-1.30, maker-scaffold4802-snap-gene-1.34, maker-scaffold4805-augustus-gene-0.33, maker-scaffold4826-snap-gene-0.33, maker-scaffold4830-augustus-gene-0.12, maker-scaffold4860-snap-gene-0.35, maker-scaffold4866-snap-gene-1.3, maker-scaffold4874-augustus-gene-1.15, maker-scaffold4878-snap-gene-0.16,
maker-scaffold4895-snap-gene-0.39, maker-scaffold4924-augustus-gene-1.32, maker-scaffold493-snap-gene-0.30, maker-scaffold4940-augustus-gene-0.28, maker-scaffold4959-augustus-gene-2.38, maker-scaffold496-augustus-gene-0.20, maker-scaffold4963-augustus-gene-0.14, maker-scaffold4974-snap-gene-0.35, maker-scaffold4983-augustus-gene-0.27, maker-scaffold4992-augustus-gene-1.14, maker-scaffold4993-snap-gene-0.21, maker-scaffold4998-snap-gene-0.31, maker-scaffold500-snap-gene-0.48, maker-scaffold5018-augustus-gene-1.37, maker-scaffold5020-augustus-gene-0.26, maker-scaffold5020-snap-gene-2.42, maker-scaffold5049-augustus-gene-1.17, maker-scaffold5089-snap-gene-0.38, maker-scaffold51-snap-gene-0.57, maker-scaffold51-snap-gene-0.62, maker-scaffold51-snap-gene-1.62, maker-scaffold51-snap-gene-1.64, maker-scaffold517-augustus-gene-0.18, maker-scaffold5229-snap-gene-0.8, maker-scaffold5246-augustus-gene-0.32,
maker-scaffold525-augustus-gene-3.41, maker-scaffold5279-snap-gene-0.1, maker-scaffold528-snap-gene-0.20, maker-scaffold5283-augustus-gene-0.35, maker-scaffold5307-snap-gene-0.13, maker-scaffold5311-snap-gene-0.37, maker-scaffold5315-snap-gene-1.26, maker-scaffold5322-augustus-gene-1.36, maker-scaffold5368-snap-gene-1.33, maker-scaffold5369-snap-gene-0.42, maker-scaffold5372-snap-gene-0.28, maker-scaffold538-snap-gene-0.18, maker-scaffold5388-snap-gene-0.46, maker-scaffold5411-snap-gene-0.26, maker-scaffold5421-augustus-gene-0.42, maker-scaffold5421-snap-gene-0.47, maker-scaffold5428-augustus-gene-0.40, maker-scaffold5440-augustus-gene-0.25, maker-scaffold5446-snap-gene-0.38, maker-scaffold5457-snap-gene-0.42, maker-scaffold5458-augustus-gene-2.32, maker-scaffold5458-snap-gene-2.42, maker-scaffold5463-snap-gene-0.28, maker-scaffold547-augustus-gene-0.16, maker-scaffold547-augustus-gene-1.36,
maker-scaffold547-snap-gene-1.47, maker-scaffold5473-augustus-gene-0.20, maker-scaffold5479-augustus-gene-0.7, maker-scaffold5481-augustus-gene-0.8, maker-scaffold5493-augustus-gene-0.31, maker-scaffold5497-augustus-gene-0.14, maker-scaffold5506-augustus-gene-0.37, maker-scaffold5514-snap-gene-0.14, maker-scaffold552-snap-gene-1.39, maker-scaffold5524-snap-gene-1.64, maker-scaffold5535-snap-gene-1.37, maker-scaffold5538-augustus-gene-0.30, maker-scaffold554-augustus-gene-1.25, maker-scaffold5551-snap-gene-0.40, maker-scaffold5552-snap-gene-0.33, maker-scaffold5557-snap-gene-0.33, maker-scaffold562-snap-gene-2.39, maker-scaffold5623-augustus-gene-0.18, maker-scaffold5654-augustus-gene-0.35, maker-scaffold5655-augustus-gene-1.15, maker-scaffold5659-snap-gene-0.51, maker-scaffold5668-snap-gene-0.36, maker-scaffold5669-snap-gene-0.31, maker-scaffold5681-snap-gene-0.37, maker-scaffold5682-snap-gene-0.50,
maker-scaffold5695-snap-gene-0.42, maker-scaffold573-augustus-gene-0.20, maker-scaffold5730-snap-gene-1.36, maker-scaffold5744-snap-gene-0.33, maker-scaffold575-snap-gene-0.25, maker-scaffold5753-augustus-gene-0.39, maker-scaffold5761-augustus-gene-1.15, maker-scaffold5774-snap-gene-0.22, maker-scaffold5780-snap-gene-1.70, maker-scaffold5780-snap-gene-1.71, maker-scaffold5795-snap-gene-0.40, maker-scaffold58-snap-gene-0.50, maker-scaffold581-augustus-gene-0.7, maker-scaffold5814-augustus-gene-0.24, maker-scaffold585-augustus-gene-1.52, maker-scaffold5889-augustus-gene-0.31, maker-scaffold591-snap-gene-0.36, maker-scaffold5913-snap-gene-0.36, maker-scaffold5925-augustus-gene-0.19, maker-scaffold598-augustus-gene-0.35, maker-scaffold5995-augustus-gene-2.26, maker-scaffold6031-snap-gene-0.69, maker-scaffold604-augustus-gene-1.28, maker-scaffold6042-snap-gene-0.48, maker-scaffold6052-snap-gene-0.44,
maker-scaffold6057-snap-gene-1.59, maker-scaffold6072-snap-gene-0.36, maker-scaffold6089-snap-gene-0.28, maker-scaffold609-augustus-gene-1.12, maker-scaffold6095-snap-gene-0.44, maker-scaffold610-augustus-gene-2.54, maker-scaffold610-snap-gene-1.54, maker-scaffold610-snap-gene-3.52, maker-scaffold610-snap-gene-3.55, maker-scaffold6117-snap-gene-0.26, maker-scaffold6153-augustus-gene-0.36, maker-scaffold6153-augustus-gene-0.39, maker-scaffold6155-augustus-gene-0.20, maker-scaffold6155-augustus-gene-0.22, maker-scaffold6167-snap-gene-1.28, maker-scaffold62-augustus-gene-0.32, maker-scaffold6246-snap-gene-0.23, maker-scaffold628-snap-gene-1.57, maker-scaffold6288-snap-gene-0.26, maker-scaffold629-augustus-gene-1.31, maker-scaffold629-snap-gene-0.35, maker-scaffold629-snap-gene-1.38, maker-scaffold630-augustus-gene-0.34, maker-scaffold6342-augustus-gene-0.30, maker-scaffold638-augustus-gene-1.32,
maker-scaffold6390-augustus-gene-0.6, maker-scaffold6409-augustus-gene-0.34, maker-scaffold6412-snap-gene-0.25, maker-scaffold6421-snap-gene-0.46, maker-scaffold6435-augustus-gene-0.44, maker-scaffold6439-snap-gene-0.33, maker-scaffold6491-snap-gene-0.29, maker-scaffold6492-augustus-gene-0.49, maker-scaffold6512-augustus-gene-1.15, maker-scaffold652-snap-gene-0.23, maker-scaffold6542-snap-gene-0.31, maker-scaffold6551-augustus-gene-0.27, maker-scaffold6558-augustus-gene-0.16, maker-scaffold659-snap-gene-0.23, maker-scaffold6605-snap-gene-0.29, maker-scaffold6670-snap-gene-0.46, maker-scaffold6739-augustus-gene-0.11, maker-scaffold676-augustus-gene-0.47, maker-scaffold676-snap-gene-0.53, maker-scaffold68-augustus-gene-0.31, maker-scaffold6812-augustus-gene-1.33, maker-scaffold6833-augustus-gene-0.10, maker-scaffold6836-snap-gene-0.50, maker-scaffold6860-snap-gene-0.33, maker-scaffold688-augustus-gene-0.22,
maker-scaffold6883-snap-gene-0.6, maker-scaffold6903-augustus-gene-0.9, maker-scaffold696-augustus-gene-0.27, maker-scaffold696-augustus-gene-0.28, maker-scaffold696-augustus-gene-0.34, maker-scaffold699-snap-gene-1.50, maker-scaffold7073-snap-gene-1.18, maker-scaffold7159-snap-gene-0.28, maker-scaffold7170-augustus-gene-0.28, maker-scaffold7170-snap-gene-0.33, maker-scaffold7181-augustus-gene-0.22, maker-scaffold72-augustus-gene-0.21, maker-scaffold72-augustus-gene-0.22, maker-scaffold725-augustus-gene-0.36, maker-scaffold7252-snap-gene-0.35, maker-scaffold7262-snap-gene-0.17, maker-scaffold7345-augustus-gene-0.22, maker-scaffold7360-augustus-gene-0.18, maker-scaffold738-snap-gene-1.46, maker-scaffold7388-augustus-gene-1.32, maker-scaffold7388-augustus-gene-1.36, maker-scaffold7388-snap-gene-1.39, maker-scaffold7401-snap-gene-0.42, maker-scaffold7403-snap-gene-0.9, maker-scaffold7420-snap-gene-0.26,
maker-scaffold7455-snap-gene-0.19, maker-scaffold7455-snap-gene-0.21, maker-scaffold750-augustus-gene-1.44, maker-scaffold753-snap-gene-0.1, maker-scaffold756-snap-gene-3.44, maker-scaffold7587-augustus-gene-1.22, maker-scaffold762-augustus-gene-1.35, maker-scaffold765-augustus-gene-0.17, maker-scaffold7689-augustus-gene-0.53, maker-scaffold7700-snap-gene-0.37, maker-scaffold7705-snap-gene-0.32, maker-scaffold7707-snap-gene-1.44, maker-scaffold7765-snap-gene-0.44, maker-scaffold7803-augustus-gene-0.8, maker-scaffold781-augustus-gene-1.37, maker-scaffold7819-augustus-gene-0.29, maker-scaffold7838-augustus-gene-0.29, maker-scaffold7847-augustus-gene-0.27, maker-scaffold7852-augustus-gene-0.22, maker-scaffold7875-augustus-gene-0.24, maker-scaffold7884-augustus-gene-0.32, maker-scaffold7889-augustus-gene-0.12, maker-scaffold7943-augustus-gene-0.20, maker-scaffold7953-snap-gene-1.5, maker-scaffold7971-snap-gene-0.23,
maker-scaffold7989-snap-gene-0.45, maker-scaffold8025-snap-gene-0.4, maker-scaffold803-augustus-gene-1.54, maker-scaffold803-snap-gene-1.63, maker-scaffold8031-augustus-gene-0.13, maker-scaffold8050-snap-gene-0.43, maker-scaffold806-augustus-gene-1.33, maker-scaffold8077-snap-gene-0.37, maker-scaffold812-snap-gene-2.37, maker-scaffold815-augustus-gene-2.21, maker-scaffold816-augustus-gene-0.32, maker-scaffold8181-snap-gene-0.32, maker-scaffold8186-snap-gene-0.52, maker-scaffold819-snap-gene-0.20, maker-scaffold8194-snap-gene-0.25, maker-scaffold8200-snap-gene-0.9, maker-scaffold8240-augustus-gene-0.20, maker-scaffold8249-snap-gene-0.27, maker-scaffold825-augustus-gene-0.23, maker-scaffold8255-snap-gene-0.14, maker-scaffold8269-augustus-gene-0.49, maker-scaffold828-augustus-gene-0.44, maker-scaffold828-augustus-gene-0.47, maker-scaffold8328-snap-gene-0.32, maker-scaffold8332-augustus-gene-0.33,
maker-scaffold836-snap-gene-1.15, maker-scaffold8372-augustus-gene-0.36, maker-scaffold8398-snap-gene-0.43, maker-scaffold8402-snap-gene-0.25, maker-scaffold8406-snap-gene-0.30, maker-scaffold8420-snap-gene-0.55, maker-scaffold8462-augustus-gene-0.28, maker-scaffold8466-augustus-gene-0.38, maker-scaffold8466-augustus-gene-0.41, maker-scaffold8490-augustus-gene-0.13, maker-scaffold8490-augustus-gene-0.16, maker-scaffold856-snap-gene-0.11, maker-scaffold8564-augustus-gene-0.43, maker-scaffold8574-snap-gene-0.20, maker-scaffold8591-snap-gene-0.5, maker-scaffold8604-augustus-gene-0.12, maker-scaffold8604-augustus-gene-0.13, maker-scaffold8623-snap-gene-0.61, maker-scaffold868-snap-gene-1.32, maker-scaffold8684-augustus-gene-0.11, maker-scaffold8684-snap-gene-0.13, maker-scaffold8780-snap-gene-0.25, maker-scaffold880-snap-gene-1.34, maker-scaffold880-snap-gene-1.37, maker-scaffold8859-snap-gene-0.34,
maker-scaffold8862-augustus-gene-0.34, maker-scaffold8886-snap-gene-0.27, maker-scaffold8891-augustus-gene-1.28, maker-scaffold891-snap-gene-0.9, maker-scaffold8935-snap-gene-0.18, maker-scaffold902-snap-gene-1.32, maker-scaffold9047-augustus-gene-0.11, maker-scaffold9064-snap-gene-1.32, maker-scaffold9087-augustus-gene-1.16, maker-scaffold9162-augustus-gene-0.49, maker-scaffold9213-augustus-gene-0.24, maker-scaffold9255-snap-gene-0.15, maker-scaffold9268-snap-gene-0.41, maker-scaffold9268-snap-gene-0.46, maker-scaffold9393-augustus-gene-0.24, maker-scaffold9469-augustus-gene-0.17, maker-scaffold9483-snap-gene-0.39, maker-scaffold9543-augustus-gene-0.33, maker-scaffold9647-snap-gene-0.28, maker-scaffold9656-augustus-gene-0.7, maker-scaffold9664-augustus-gene-0.12, maker-scaffold967-augustus-gene-0.5, maker-scaffold9758-augustus-gene-0.4, maker-scaffold977-augustus-gene-0.31, maker-scaffold9801-snap-gene-0.12,
maker-scaffold981-augustus-gene-2.40, maker-scaffold981-snap-gene-0.38, maker-scaffold984-augustus-gene-0.38, maker-scaffold988-snap-gene-0.45, maker-scaffold9900-snap-gene-0.4, snap_masked-C8453585-abinit-gene-0.0, snap_masked-C8486335-abinit-gene-0.1, snap_masked-C8517413-abinit-gene-0.0, snap_masked-C8517413-abinit-gene-0.1, snap_masked-C8533791-abinit-gene-0.2, snap_masked-scaffold10061-abinit-gene-0.2, snap_masked-scaffold1015-abinit-gene-0.5, snap_masked-scaffold10161-abinit-gene-0.24, snap_masked-scaffold10243-abinit-gene-0.5, snap_masked-scaffold1030-abinit-gene-0.18, snap_masked-scaffold1037-abinit-gene-0.17, snap_masked-scaffold1039-abinit-gene-3.37, snap_masked-scaffold11235-abinit-gene-0.5, snap_masked-scaffold1137-abinit-gene-1.10, snap_masked-scaffold1146-abinit-gene-1.20, snap_masked-scaffold1146-abinit-gene-1.21, snap_masked-scaffold1171-abinit-gene-0.15, snap_masked-scaffold1239-abinit-gene-0.16, snap_masked-scaffold1240-abinit-gene-0.23, snap_masked-scaffold1240-abinit-gene-0.29,
snap_masked-scaffold1281-abinit-gene-3.24, snap_masked-scaffold130-abinit-gene-3.10, snap_masked-scaffold1327-abinit-gene-3.26, snap_masked-scaffold1357-abinit-gene-0.8, snap_masked-scaffold1357-abinit-gene-0.9, snap_masked-scaffold140-abinit-gene-0.12, snap_masked-scaffold1515-abinit-gene-0.14, snap_masked-scaffold1516-abinit-gene-0.6, snap_masked-scaffold1523-abinit-gene-3.30, snap_masked-scaffold1540-abinit-gene-0.10, snap_masked-scaffold159-abinit-gene-0.14, snap_masked-scaffold16861-abinit-gene-0.1, snap_masked-scaffold169-abinit-gene-0.15, snap_masked-scaffold1691-abinit-gene-0.19, snap_masked-scaffold1732-abinit-gene-1.14, snap_masked-scaffold1744-abinit-gene-0.20, snap_masked-scaffold1748-abinit-gene-0.3, snap_masked-scaffold18963-abinit-gene-0.4, snap_masked-scaffold1981-abinit-gene-1.15, snap_masked-scaffold1999-abinit-gene-0.20, snap_masked-scaffold2053-abinit-gene-0.23, snap_masked-scaffold2127-abinit-gene-0.5, snap_masked-scaffold2169-abinit-gene-1.14, snap_masked-scaffold2301-abinit-gene-2.21, snap_masked-scaffold2368-abinit-gene-0.18,
snap_masked-scaffold2379-abinit-gene-0.6, snap_masked-scaffold2389-abinit-gene-0.19, snap_masked-scaffold2400-abinit-gene-1.16, snap_masked-scaffold2422-abinit-gene-0.13, snap_masked-scaffold2462-abinit-gene-1.31, snap_masked-scaffold2644-abinit-gene-0.16, snap_masked-scaffold2682-abinit-gene-0.19, snap_masked-scaffold2707-abinit-gene-0.17, snap_masked-scaffold2778-abinit-gene-0.18, snap_masked-scaffold2995-abinit-gene-0.12, snap_masked-scaffold3046-abinit-gene-0.1, snap_masked-scaffold3095-abinit-gene-1.23, snap_masked-scaffold326-abinit-gene-2.11, snap_masked-scaffold3266-abinit-gene-1.26, snap_masked-scaffold3266-abinit-gene-2.3, snap_masked-scaffold328-abinit-gene-0.10, snap_masked-scaffold3310-abinit-gene-0.5, snap_masked-scaffold3327-abinit-gene-0.14, snap_masked-scaffold3401-abinit-gene-0.0, snap_masked-scaffold3420-abinit-gene-0.14, snap_masked-scaffold3427-abinit-gene-0.12, snap_masked-scaffold3479-abinit-gene-0.12, snap_masked-scaffold3482-abinit-gene-0.12, snap_masked-scaffold3548-abinit-gene-3.18, snap_masked-scaffold355-abinit-gene-0.20,
snap_masked-scaffold3652-abinit-gene-0.27, snap_masked-scaffold3707-abinit-gene-1.21, snap_masked-scaffold3820-abinit-gene-0.30, snap_masked-scaffold389-abinit-gene-0.27, snap_masked-scaffold389-abinit-gene-2.25, snap_masked-scaffold390-abinit-gene-0.24, snap_masked-scaffold3969-abinit-gene-0.11, snap_masked-scaffold4005-abinit-gene-0.16, snap_masked-scaffold4160-abinit-gene-0.22, snap_masked-scaffold4289-abinit-gene-0.24, snap_masked-scaffold4314-abinit-gene-1.34, snap_masked-scaffold4320-abinit-gene-0.12, snap_masked-scaffold434-abinit-gene-1.41, snap_masked-scaffold4524-abinit-gene-1.25, snap_masked-scaffold4671-abinit-gene-1.36, snap_masked-scaffold4990-abinit-gene-0.15, snap_masked-scaffold502-abinit-gene-0.17, snap_masked-scaffold5087-abinit-gene-1.13, snap_masked-scaffold5114-abinit-gene-0.18, snap_masked-scaffold5187-abinit-gene-0.1, snap_masked-scaffold52-abinit-gene-0.8, snap_masked-scaffold5290-abinit-gene-0.22, snap_masked-scaffold5380-abinit-gene-1.21, snap_masked-scaffold5473-abinit-gene-1.3, snap_masked-scaffold5522-abinit-gene-0.24,
snap_masked-scaffold5665-abinit-gene-0.12, snap_masked-scaffold5735-abinit-gene-0.13, snap_masked-scaffold5749-abinit-gene-0.31, snap_masked-scaffold5749-abinit-gene-1.11, snap_masked-scaffold5841-abinit-gene-1.20, snap_masked-scaffold604-abinit-gene-1.14, snap_masked-scaffold613-abinit-gene-1.12, snap_masked-scaffold616-abinit-gene-0.19, snap_masked-scaffold6167-abinit-gene-1.13, snap_masked-scaffold64-abinit-gene-0.11, snap_masked-scaffold6518-abinit-gene-0.20, snap_masked-scaffold665-abinit-gene-0.24, snap_masked-scaffold6672-abinit-gene-0.10, snap_masked-scaffold6740-abinit-gene-0.26, snap_masked-scaffold712-abinit-gene-0.11, snap_masked-scaffold7183-abinit-gene-0.10, snap_masked-scaffold738-abinit-gene-2.17, snap_masked-scaffold738-abinit-gene-2.19, snap_masked-scaffold7398-abinit-gene-0.22, snap_masked-scaffold7538-abinit-gene-0.11, snap_masked-scaffold7626-abinit-gene-0.20, snap_masked-scaffold770-abinit-gene-1.8, snap_masked-scaffold7705-abinit-gene-0.12, snap_masked-scaffold7707-abinit-gene-1.28, snap_masked-scaffold7921-abinit-gene-1.32,
snap_masked-scaffold7931-abinit-gene-1.27, snap_masked-scaffold8257-abinit-gene-0.6, snap_masked-scaffold8307-abinit-gene-0.10, snap_masked-scaffold8336-abinit-gene-0.10, snap_masked-scaffold8402-abinit-gene-0.14, snap_masked-scaffold854-abinit-gene-0.24, snap_masked-scaffold8604-abinit-gene-0.8, snap_masked-scaffold883-abinit-gene-2.15, snap_masked-scaffold8837-abinit-gene-0.15, snap_masked-scaffold884-abinit-gene-1.6, snap_masked-scaffold9110-abinit-gene-0.10, snap_masked-scaffold955-abinit-gene-1.39, snap_masked-scaffold985-abinit-gene-1.14, snap_masked-scaffold991-abinit-gene-0.19
